Fatty acid biosynthesis in Nonomuraea turkmeniaca

Class: Lipid metabolism. Proteins placed by automatic annotation (unreviewed entries).

Member: beta-ketoacyl-[acyl-carrier-protein] synthase III (EC 2.3.1.180). Genes: fabH (ETD86_34200, A0A5S4F777), fabH (ETD86_24905, A0A5S4FDX4)
  malonyl-[ACP] + acetyl-CoA + H(+) = 3-oxobutanoyl-[ACP] + CO2 + CoA [RHEA:12080]
Member: beta-ketoacyl-[acyl-carrier-protein] synthase I (EC 2.3.1.41); beta-ketoacyl-[acyl-carrier-protein] synthase II (EC 2.3.1.179). Genes: fabF (ETD86_34190, A0A5S4F6T1)
  a fatty acyl-[ACP] + malonyl-[ACP] + H(+) = a 3-oxoacyl-[ACP] + holo-[ACP] + CO2 [RHEA:22836]
  (9Z)-hexadecenoyl-[ACP] + malonyl-[ACP] + H(+) = 3-oxo-(11Z)-octadecenoyl-[ACP] + holo-[ACP] + CO2 [RHEA:55040]
Other members. Genes: ETD86_42050 (A0A5S4F146), acpP (ETD86_34195, A0A5S4F6G6)
